Peptide metabolism in Facklamia hominis ACS 120 V Sch10
Subsystem of AGORA2 Facklamia hominis ACS 120 V Sch10, a genome-scale metabolic model of Facklamia hominis ACS 120 V Sch10, version 2.01. It holds 18 reactions and 3 genes.

1. Hydrolysis of L-alanyl-L-aspartate (ALAASP1c), EC 3.4.11.23
   L-alanyl-L-aspartate + H2O ⇌ L-alanine + L-aspartate  (cytosol)
   Genes: HMPREF9260_RS04095 or (HMPREF9260_RS04640 or HMPREF9260_RS08125)

2. Hydrolysis of L-alanyl-L-glutamine (ALAGLN1c), EC 3.4.11.23
   L-alanyl-L-glutamine + H2O ⇌ L-alanine + L-glutamine  (cytosol)
   Genes: HMPREF9260_RS04095 or (HMPREF9260_RS08125 or HMPREF9260_RS04640)

3. Hydrolysis of L-alanyl-L-glutamate (ALAGLU1c), EC 3.4.11.23
   L-alanyl-L-glutamate + H2O ⇌ L-alanine + L-glutamate  (cytosol)
   Genes: HMPREF9260_RS04095 or (HMPREF9260_RS08125 or HMPREF9260_RS04640)

4. Hydrolysis of L-alanylglycine (ALAGLY1c), EC 3.4.11.23
   L-alanylglycine + H2O ⇌ L-alanine + Glycine  (cytosol)
   Genes: HMPREF9260_RS04095 or (HMPREF9260_RS04640 or HMPREF9260_RS08125)

5. Hydrolysis of L-alanyl-L-histidine (ALAHIS1c), EC 3.4.11.23
   L-alanyl-L-histidine + H2O ⇌ L-alanine + L-histidine  (cytosol)
   Genes: HMPREF9260_RS04095 or (HMPREF9260_RS08125 or HMPREF9260_RS04640)

6. Hydrolysis of L-alanyl-L-leucine (ALALEU1c), EC 3.4.11.23
   L-alanyl-L-leucine + H2O ⇌ L-alanine + L-leucine  (cytosol)
   Genes: HMPREF9260_RS04095 or (HMPREF9260_RS08125 or HMPREF9260_RS04640)

7. Hydrolysis of L-alanyl-L-threonine (ALATHR1c), EC 3.4.11.23
   L-alanyl-L-threonine + H2O ⇌ L-alanine + L-threonine  (cytosol)
   Genes: HMPREF9260_RS04095 or (HMPREF9260_RS04640 or HMPREF9260_RS08125)

8. Hydrolysis of L-methionyl-L-alanine (METALA1c), EC 3.4.11.23
   H2O + L-methionyl-L-alanine ⇌ L-alanine + L-methionine  (cytosol)
   Genes: HMPREF9260_RS04095 or (HMPREF9260_RS08125 or HMPREF9260_RS04640)

9. Hydrolysis of Glycyl-L-methionine (GLYMET1c), EC 3.4.11.23
   Glycyl-L-methionine + H2O ⇌ Glycine + L-methionine  (cytosol)
   Genes: HMPREF9260_RS04095 or (HMPREF9260_RS04640 or HMPREF9260_RS08125)

10. Hydrolysis of Glycyl-L-asparagine (GLYASN1c), EC 3.4.11.23
   Glycyl-L-asparagine + H2O ⇌ L-asparagine + Glycine  (cytosol)
   Genes: HMPREF9260_RS04095 or (HMPREF9260_RS08125 or HMPREF9260_RS04640)

11. Hydrolysis of Glycyl-L-aspartate (GLYASP1c), EC 3.4.11.23
   Glycyl-L-aspartate + H2O ⇌ L-aspartate + Glycine  (cytosol)
   Genes: HMPREF9260_RS04095 or (HMPREF9260_RS04640 or HMPREF9260_RS08125)

12. Hydrolysis of Glycyl-L-glutamine (GLYGLN1c), EC 3.4.11.23
   Glycyl-L-glutamine + H2O ⇌ L-glutamine + Glycine  (cytosol)
   Genes: HMPREF9260_RS04095 or (HMPREF9260_RS08125 or HMPREF9260_RS04640)

13. Hydrolysis of Glycyl-L-glutamate (GLYGLU1c), EC 3.4.11.23
   Glycyl-L-glutamate + H2O ⇌ L-glutamate + Glycine  (cytosol)
   Genes: HMPREF9260_RS04095 or (HMPREF9260_RS08125 or HMPREF9260_RS04640)

14. Hydrolysis of Glycylleucine (GLYLEUHYDROc), EC 3.4.11.2
   Glycylleucine + H2O ⇌ Glycine + L-leucine  (cytosol)
   Genes: HMPREF9260_RS04095 or (HMPREF9260_RS04640 or HMPREF9260_RS08125)

15. Hydrolysis of Glycylphenylalanine (GLYPHEHYc), EC 3.4.11.2
   Glycylphenylalanine + H2O ⇌ Glycine + L-phenylalanine  (cytosol)
   Genes: HMPREF9260_RS04095 or (HMPREF9260_RS04640 or HMPREF9260_RS08125)

16. Hydrolysis of Prolylglycine (GLYPROPRO1c), EC 3.4.13.18
   Glycylproline + H2O ⇌ Glycine + L-proline  (cytosol)
   Genes: HMPREF9260_RS04095 or (HMPREF9260_RS04640 or HMPREF9260_RS08125)

17. Hydrolysis of Glycyl-L-tyrosine (GLYTYR1c), EC 3.4.11.23
   Glycyl-L-tyrosine + H2O ⇌ Glycine + L-tyrosine  (cytosol)
   Genes: HMPREF9260_RS04095 or (HMPREF9260_RS04640 or HMPREF9260_RS08125)

18. Gly-Cys aminopeptidase (AMPTASEGC)
   Gly-Cys + H2O → L-cysteine + Glycine  (cytosol)
   Genes: HMPREF9260_RS04095 or (HMPREF9260_RS08125 or HMPREF9260_RS04640)